Organism: Gaiella occulta. Proteins placed by automatic annotation (unreviewed entries).

Sub-pathway: UMP from uracil
Step 1 of 1: uracil phosphoribosyltransferase (EC 2.4.2.9). Genes: upp (Gocc_1191, A0A7M2Z0U1)
  UMP + diphosphate = 5-phospho-alpha-D-ribose 1-diphosphate + uracil [RHEA:13017]

Pathway: UMP biosynthesis via salvage pathway (pyrimidine metabolism) in Gaiella occulta.
